Organism: Mus musculus (translated from human by orthology)
Evidence: text mining, prediction, high-throughput screens or automatic expansion of pathway diagrams; not curated as such by hand

Text-mined or predicted regulation:
1. Cdk1 (Cyclin-dependent kinase 1) acts on [this gene product] [NetworKIN; PMID 17570479]
2. Csnk1e acts on [this gene product] [NetworKIN; PMID 17570479]
3. Gsk3b (Glycogen synthase kinase-3 beta) acts on [this gene product] [NetworKIN; PMID 17570479]
4. Cebpa (CCAAT/enhancer-binding protein alpha) regulates transcription of [this gene product] [PAZAR, DoRothEA confidence D; PMID 20219941]
5. E2f1 (Transcription factor E2F1) regulates transcription of [this gene product] [PAZAR, DoRothEA confidence D; PMID 21310950]
6. E2f4 (Transcription factor E2F4) regulates transcription of [this gene product] [PAZAR, DoRothEA confidence D; PMID 21247883]
7. Ets1 (Protein C-ets-1) regulates transcription of [this gene product] [PAZAR, DoRothEA confidence D; PMID 20019798]
8. Gata2 (Endothelial transcription factor GATA-2) regulates transcription of [this gene product] [PAZAR, DoRothEA confidence D; PMID 21808000]
9. Hnf4a (Hepatocyte nuclear factor 4-alpha) regulates transcription of [this gene product] [PAZAR, DoRothEA confidence D; PMID 21646355]
10. Transcription factors without a cited paper, each regulates transcription of [this gene product]: Arid2, Irf3, Pknox1, Tcf4, Terf2, Znf750 [ReMap, DoRothEA confidence D]; Fos [ENCODE-proximal, PAZAR, DoRothEA confidence D]; Foxa1, Foxp1, Gata3, Spi1, Tfap2c, Znf263 [PAZAR, DoRothEA confidence D]; Nfya [ENCODE-proximal, ReMap, DoRothEA confidence D]; Nfyb [ENCODE-proximal]
11. Phosphorylation at Ser1057 by Csnk1e [KEA; PMID 17570479]
12. Phosphorylation at Ser1454 by Cdk1 [KEA; PMID 17570479]; Gsk3b [KEA; PMID 17570479]

Target: Kif1b
Identifier: Q60575
Protein name: Kinesin-like protein KIF1B